DTDP-L-rhamnose biosynthesis in Oceanidesulfovibrio indonesiensis

Class: Carbohydrate biosynthesis. Proteins placed by automatic annotation (unreviewed entries).

Member: dTDP-4-dehydrorhamnose 3,5-epimerase (EC 5.1.3.13). Genes: rfbC (DPQ33_16130, A0A7M3MB83), rfbC (DPQ33_00350, A0A7M3MJX8)
  dTDP-4-dehydro-6-deoxy-alpha-D-glucose = dTDP-4-dehydro-beta-L-rhamnose [RHEA:16969]
Member: dTDP-4-dehydrorhamnose reductase (EC 1.1.1.133). Genes: rfbD (DPQ33_01015, A0A7M3MJ98)
  dTDP-beta-L-rhamnose + NADP(+) = dTDP-4-dehydro-beta-L-rhamnose + NADPH + H(+) [RHEA:21796]
